Biotin biosynthesis in Gemmata obscuriglobus DSM 5831

Genome GCF_003149495.1 (Planctomycetota); 3 of 8 orthologous groups present.

- UbiE, Ubiquinone/menaquinone biosynthesis C-methylase UbiE/MenG (COG2226): C1280_RS06430 (WP_010046565.1, 249 aa), C1280_RS06500 (WP_010034792.1, 247 aa), C1280_RS06805 (WP_010039073.1, 232 aa), C1280_RS06880 (WP_010039107.1, 263 aa), C1280_RS11005 (WP_010053367.1, 232 aa), C1280_RS18590 (WP_010036316.1, 223 aa), C1280_RS20590 (WP_029600761.1, 286 aa), C1280_RS23820 (WP_010050415.1, 254 aa), C1280_RS24895 (WP_010041650.1, 247 aa), C1280_RS25785 (WP_029600653.1, 235 aa), C1280_RS31340 (WP_010045775.1, 293 aa)
- BioF, 7-keto-8-aminopelargonate synthetase (COG0156; EC 2.3.1.47): C1280_RS29310 (WP_109571315.1, 397 aa), C1280_RS34880 (WP_010048097.1, 417 aa)
  6-carboxyhexanoyl-[ACP] + L-alanine + H(+) = (8S)-8-amino-7-oxononanoate + holo-[ACP] + CO2
- BirA2, Biotin-protein ligase (COG0340; EC 6.3.4.15): C1280_RS15425 (WP_010042701.1, 264 aa)
  biotin + L-lysyl-[protein] + ATP = N(6)-biotinyl-L-lysyl-[protein] + AMP + diphosphate + H(+)
Not found in this genome: CypX (COG2124), BioW (COG1424), BioA (COG0161), BioD (COG0132), BioB (COG0502)
